EMBL GEMs Bacillus caseinilyticus SP: Fatty acid activation
Organism: Bacillus caseinilyticus SP
3 reactions and 1 gene.
The model file names no subsystems; reactions are grouped by the subsystem or pathway that their identifiers have in BiGG, VMH, KEGG or MetaCyc, so a group may be only a fragment of its pathway.

reaction | equation | compartment | EC | gene rule | PMID
Fatty acid  CoA ligase  hexadecanoate | ATP + Coenzyme A + Hexadecanoate (n-C16:0) => AMP + Palmitoyl-CoA (n-C16:0CoA) + Diphosphate | cytosol | 6.2.1.3 | WP_090892253.1 | -
Fatty acid  CoA ligase  hexadecenoate | ATP + Coenzyme A + Hexadecenoate (n-C16:1) => AMP + Hexadecenoyl-CoA (n-C16:1CoA) + Diphosphate | cytosol | - | WP_090892253.1 | -
Fatty acid  CoA ligase  octadecenoate | ATP + Coenzyme A + Octadecenoate (n-C18:1) => AMP + Octadecenoyl-CoA (n-C18:1CoA) + Diphosphate | cytosol | - | WP_090892253.1 | -